One subsystem of EMBL GEMs Marinifilum fragile JCM 15579, a genome-scale metabolic model of Marinifilum fragile JCM 15579: 4 reactions and 3 genes.
The model file names no subsystems; reactions are grouped by the subsystem or pathway that their identifiers have in BiGG, VMH, KEGG or MetaCyc, so a group may be only a fragment of its pathway.

1. Dihydrodipicolinate reductase (NADH) reversible, EC 1.3.1.26
   2,3-Dihydrodipicolinate + H+ + Nicotinamide adenine dinucleotide - reduced <-> Nicotinamide adenine dinucleotide + 2,3,4,5-Tetrahydrodipicolinate  (cytosol)
   Genes: WP_054722593.1

2. L-2,3,4,5-tetrahydrodipicolinate N2-acetyltransferase, EC 2.3.1.89
   Acetyl-CoA + H2O + 2,3,4,5-Tetrahydrodipicolinate -> Coenzyme A + N-Acetyl-L-2-amino-6-oxopimelate  (cytosol)
   Genes: WP_054721360.1

3. E N-acetyl-L,L-diaminopimelate aminotransferase, EC 2.6.1.-
   L-Glutamate + N-Acetyl-L-2-amino-6-oxopimelate <-> 2-Oxoglutarate + N6-Acetyl-LL-2,6-diaminoheptanedioate  (cytosol)
   Genes: WP_054721184.1

4. N-acetyl-L,L-diaminopimelate deacetylase, EC 3.5.1.47
   H2O + N6-Acetyl-LL-2,6-diaminoheptanedioate <-> LL-2,6-Diaminoheptanedioate + Acetate  (cytosol)

Genes: WP_054721184.1, WP_054722593.1, WP_054721360.1

Subsystem: Lysine biosynthesis